Clusters of the STRING functional association network
Organism: Bacillus acidicola

Cytochrome complex, and Sulfur amino acid transport: GCA_001636425_03165; GCA_001636425_03166; GCA_001636425_04849; GCA_001636425_04850; GCA_001636425_04851; GCA_001636425_04852
Mixed, incl. Isoprenoid metabolic process, and tRNA threonylcarbamoyladenosine modification: GCA_001636425_00037; GCA_001636425_00060; GCA_001636425_00061; GCA_001636425_00287; GCA_001636425_00299; GCA_001636425_00356; GCA_001636425_00357; GCA_001636425_00358; GCA_001636425_00359; GCA_001636425_00360; GCA_001636425_00361; GCA_001636425_00362; GCA_001636425_00363; GCA_001636425_00364; GCA_001636425_01469; GCA_001636425_01470; GCA_001636425_01634; GCA_001636425_01635; GCA_001636425_01636; GCA_001636425_01637; GCA_001636425_01782; GCA_001636425_01783; GCA_001636425_02678; GCA_001636425_02974; GCA_001636425_02975; GCA_001636425_02976; GCA_001636425_02977; GCA_001636425_02978; GCA_001636425_03007; GCA_001636425_03332; GCA_001636425_03391; GCA_001636425_03392; GCA_001636425_04213
Mixed, incl. Isoprenoid metabolic process, and Coenzyme A metabolic process: GCA_001636425_00060; GCA_001636425_00061; GCA_001636425_00287; GCA_001636425_00299; GCA_001636425_00356; GCA_001636425_00357; GCA_001636425_00358; GCA_001636425_00359; GCA_001636425_00360; GCA_001636425_00361; GCA_001636425_00362; GCA_001636425_00363; GCA_001636425_00364; GCA_001636425_01469; GCA_001636425_01470; GCA_001636425_01634; GCA_001636425_01635; GCA_001636425_01636; GCA_001636425_01637; GCA_001636425_01782; GCA_001636425_01783; GCA_001636425_03332; GCA_001636425_03391; GCA_001636425_03392; GCA_001636425_04213
Isoprenoid metabolic process, and DNA catabolic process: GCA_001636425_00287; GCA_001636425_00299; GCA_001636425_00356; GCA_001636425_00357; GCA_001636425_00358; GCA_001636425_00359; GCA_001636425_00360; GCA_001636425_00361; GCA_001636425_00362; GCA_001636425_00363; GCA_001636425_00364; GCA_001636425_01634; GCA_001636425_01635; GCA_001636425_01636; GCA_001636425_01637; GCA_001636425_03332; GCA_001636425_03391; GCA_001636425_03392
DNA catabolic process, and NusB family: GCA_001636425_00356; GCA_001636425_00357; GCA_001636425_00358; GCA_001636425_00359; GCA_001636425_00360
Isopentenyl diphosphate metabolic process: GCA_001636425_00287; GCA_001636425_00299; GCA_001636425_01635; GCA_001636425_03332; GCA_001636425_03391; GCA_001636425_03392
Coenzyme A biosynthesis, and Zinc finger found in FPG and IleRS: GCA_001636425_00060; GCA_001636425_00061; GCA_001636425_01782; GCA_001636425_01783; GCA_001636425_04213
tRNA threonylcarbamoyladenosine modification, and Acetyltransferase (GNAT) domain: GCA_001636425_02974; GCA_001636425_02975; GCA_001636425_02976; GCA_001636425_02977; GCA_001636425_02978
Ribonucleoside monophosphate biosynthetic process, and Nucleobase transport: GCA_001636425_00186; GCA_001636425_00187; GCA_001636425_00309; GCA_001636425_00580; GCA_001636425_00581; GCA_001636425_00582; GCA_001636425_00584; GCA_001636425_00585; GCA_001636425_00634; GCA_001636425_00653; GCA_001636425_00851; GCA_001636425_01072; GCA_001636425_01410; GCA_001636425_01731; GCA_001636425_01732; GCA_001636425_01733; GCA_001636425_01734; GCA_001636425_01735; GCA_001636425_01736; GCA_001636425_01737; GCA_001636425_01738; GCA_001636425_01739; GCA_001636425_02674; GCA_001636425_02675; GCA_001636425_02680; GCA_001636425_02681; GCA_001636425_02682; GCA_001636425_02889; GCA_001636425_02893; GCA_001636425_02937; GCA_001636425_02938; GCA_001636425_02939; GCA_001636425_02940; GCA_001636425_02941; GCA_001636425_02942; GCA_001636425_02943; GCA_001636425_02944; GCA_001636425_02945; GCA_001636425_02946; GCA_001636425_02947; GCA_001636425_02948; GCA_001636425_02954; GCA_001636425_02955; GCA_001636425_03085; GCA_001636425_03186; GCA_001636425_03257; GCA_001636425_03294; GCA_001636425_03356; GCA_001636425_03357
Ribonucleoside monophosphate biosynthetic process, and Nucleobase transport: GCA_001636425_00186; GCA_001636425_00187; GCA_001636425_00309; GCA_001636425_00634; GCA_001636425_00653; GCA_001636425_00851; GCA_001636425_01072; GCA_001636425_01410; GCA_001636425_01731; GCA_001636425_01732; GCA_001636425_01733; GCA_001636425_01734; GCA_001636425_01735; GCA_001636425_01736; GCA_001636425_01737; GCA_001636425_01738; GCA_001636425_01739; GCA_001636425_02674; GCA_001636425_02675; GCA_001636425_02680; GCA_001636425_02681; GCA_001636425_02682; GCA_001636425_02889; GCA_001636425_02893; GCA_001636425_02937; GCA_001636425_02938; GCA_001636425_02939; GCA_001636425_02940; GCA_001636425_02941; GCA_001636425_02942; GCA_001636425_02943; GCA_001636425_02944; GCA_001636425_02945; GCA_001636425_02946; GCA_001636425_02947; GCA_001636425_02948; GCA_001636425_02955; GCA_001636425_03085; GCA_001636425_03186; GCA_001636425_03257; GCA_001636425_03294; GCA_001636425_03356; GCA_001636425_03357
Purine biosynthesis, and CTP synthase activity: GCA_001636425_00309; GCA_001636425_00653; GCA_001636425_00851; GCA_001636425_01072; GCA_001636425_01410; GCA_001636425_02893; GCA_001636425_02937; GCA_001636425_02938; GCA_001636425_02939; GCA_001636425_02940; GCA_001636425_02941; GCA_001636425_02942; GCA_001636425_02943; GCA_001636425_02944; GCA_001636425_02945; GCA_001636425_02946; GCA_001636425_02947; GCA_001636425_02948; GCA_001636425_02955; GCA_001636425_03085; GCA_001636425_03257; GCA_001636425_03294; GCA_001636425_03356; GCA_001636425_03357
De novo IMP biosynthetic process: GCA_001636425_02937; GCA_001636425_02938; GCA_001636425_02939; GCA_001636425_02940; GCA_001636425_02941; GCA_001636425_02942; GCA_001636425_02943; GCA_001636425_02944; GCA_001636425_02945; GCA_001636425_02946; GCA_001636425_02947; GCA_001636425_02948
De novo IMP biosynthetic process: GCA_001636425_02937; GCA_001636425_02938; GCA_001636425_02939; GCA_001636425_02940; GCA_001636425_02941; GCA_001636425_02943
Mixed, incl. GMP biosynthesis, and De novo AMP biosynthetic process: GCA_001636425_02893; GCA_001636425_02955; GCA_001636425_03257; GCA_001636425_03294; GCA_001636425_03356; GCA_001636425_03357
De novo UMP biosynthetic process, and Nucleobase transport: GCA_001636425_00634; GCA_001636425_01731; GCA_001636425_01732; GCA_001636425_01733; GCA_001636425_01734; GCA_001636425_01735; GCA_001636425_01736; GCA_001636425_01737; GCA_001636425_01738; GCA_001636425_01739; GCA_001636425_02674; GCA_001636425_02675; GCA_001636425_02680; GCA_001636425_02681; GCA_001636425_02682; GCA_001636425_02889; GCA_001636425_03186
De novo UMP biosynthetic process, and Carbamoyl-phosphate synthase complex: GCA_001636425_01731; GCA_001636425_01732; GCA_001636425_01733; GCA_001636425_01734; GCA_001636425_01735; GCA_001636425_01736; GCA_001636425_01737; GCA_001636425_01738; GCA_001636425_01739; GCA_001636425_03186
De novo UMP biosynthetic process: GCA_001636425_01731; GCA_001636425_01732; GCA_001636425_01733; GCA_001636425_01734; GCA_001636425_01737
Allantoin catabolic process, and Dihydroprymidine dehydrogenase domain II, 4Fe-4S cluster: GCA_001636425_02674; GCA_001636425_02675; GCA_001636425_02680; GCA_001636425_02681; GCA_001636425_02682
Mixed, incl. Metallocarboxypeptidase activity, and Purine salvage: GCA_001636425_00580; GCA_001636425_00581; GCA_001636425_00582; GCA_001636425_00584; GCA_001636425_00585
Pyrimidine metabolism, and Dihydrofolate reductase: GCA_001636425_00214; GCA_001636425_00242; GCA_001636425_00271; GCA_001636425_00272; GCA_001636425_00336; GCA_001636425_00460; GCA_001636425_00461; GCA_001636425_00462; GCA_001636425_00526; GCA_001636425_00661; GCA_001636425_00662; GCA_001636425_00663; GCA_001636425_00677; GCA_001636425_00918; GCA_001636425_00923; GCA_001636425_01060; GCA_001636425_01061; GCA_001636425_01096; GCA_001636425_01594; GCA_001636425_01595; GCA_001636425_01834; GCA_001636425_02873; GCA_001636425_03065; GCA_001636425_03077; GCA_001636425_03303; GCA_001636425_03314; GCA_001636425_03900; GCA_001636425_03901; GCA_001636425_03902; GCA_001636425_03941; GCA_001636425_04101; GCA_001636425_04148; GCA_001636425_04188; GCA_001636425_04433; GCA_001636425_04434; GCA_001636425_04435; GCA_001636425_04722; GCA_001636425_04723; GCA_001636425_04724; GCA_001636425_04725; GCA_001636425_04726
Mixed, incl. Pyrimidine nucleoside metabolic process, and Nucleotide catabolic process: GCA_001636425_00214; GCA_001636425_00271; GCA_001636425_00272; GCA_001636425_00460; GCA_001636425_00461; GCA_001636425_00462; GCA_001636425_00663; GCA_001636425_00677; GCA_001636425_00918; GCA_001636425_01060; GCA_001636425_01061; GCA_001636425_01096; GCA_001636425_01594; GCA_001636425_01595; GCA_001636425_02873; GCA_001636425_03065; GCA_001636425_03303; GCA_001636425_03900; GCA_001636425_03901; GCA_001636425_03902; GCA_001636425_03941; GCA_001636425_04101
Mixed, incl. Pyrimidine nucleoside metabolic process, and Inosine-uridine preferring nucleoside hydrolase: GCA_001636425_00214; GCA_001636425_00271; GCA_001636425_00272; GCA_001636425_00460; GCA_001636425_00461; GCA_001636425_00462; GCA_001636425_00663; GCA_001636425_00677; GCA_001636425_03065; GCA_001636425_03303; GCA_001636425_03900; GCA_001636425_03901; GCA_001636425_03902; GCA_001636425_03941; GCA_001636425_04101
Pyrimidine nucleoside metabolic process, and Phosphorylase superfamily: GCA_001636425_00460; GCA_001636425_00461; GCA_001636425_00462; GCA_001636425_00677; GCA_001636425_03900; GCA_001636425_03901; GCA_001636425_03902
Inosine-uridine preferring nucleoside hydrolase, and UMP salvage: GCA_001636425_00214; GCA_001636425_00663; GCA_001636425_03065; GCA_001636425_03303; GCA_001636425_03941
Nucleotidase activity, and CDP-alcohol phosphatidyltransferase: GCA_001636425_00918; GCA_001636425_01060; GCA_001636425_01061; GCA_001636425_01594; GCA_001636425_01595; GCA_001636425_02873
Mixed, incl. Deoxyribonucleotide biosynthetic process, and DNA synthesis: GCA_001636425_00242; GCA_001636425_00336; GCA_001636425_00526; GCA_001636425_00661; GCA_001636425_00662; GCA_001636425_00923; GCA_001636425_01834; GCA_001636425_03077; GCA_001636425_03314; GCA_001636425_04148; GCA_001636425_04188; GCA_001636425_04722; GCA_001636425_04723; GCA_001636425_04724; GCA_001636425_04725; GCA_001636425_04726
Ribonucleoside-diphosphate reductase complex, and UTP metabolic process: GCA_001636425_00336; GCA_001636425_00526; GCA_001636425_00923; GCA_001636425_01834; GCA_001636425_03314
Deoxyribonucleoside monophosphate biosynthetic process, and Dihydrofolate reductase: GCA_001636425_00242; GCA_001636425_00661; GCA_001636425_00662; GCA_001636425_03077; GCA_001636425_04726
Mixed, incl. Protein splicing, and Amino-acid racemase activity: GCA_001636425_00101; GCA_001636425_00103; GCA_001636425_00104; GCA_001636425_00107; GCA_001636425_00108; GCA_001636425_03697
Mixed, incl. Riboflavin metabolic process, and Cellular modified amino acid biosynthetic process: GCA_001636425_00128; GCA_001636425_00165; GCA_001636425_00167; GCA_001636425_00168; GCA_001636425_00169; GCA_001636425_00377; GCA_001636425_00553; GCA_001636425_00554; GCA_001636425_00555; GCA_001636425_00847; GCA_001636425_00848; GCA_001636425_00849; GCA_001636425_01017; GCA_001636425_01024; GCA_001636425_01025; GCA_001636425_01026; GCA_001636425_01097; GCA_001636425_01259; GCA_001636425_01285; GCA_001636425_01623; GCA_001636425_01770; GCA_001636425_01823; GCA_001636425_02205; GCA_001636425_02232; GCA_001636425_02284; GCA_001636425_02354; GCA_001636425_02378; GCA_001636425_02380; GCA_001636425_02384; GCA_001636425_02385; GCA_001636425_02809; GCA_001636425_02881; GCA_001636425_03126; GCA_001636425_03169; GCA_001636425_03362; GCA_001636425_03363; GCA_001636425_03364; GCA_001636425_03365; GCA_001636425_03366; GCA_001636425_03367; GCA_001636425_04070; GCA_001636425_04195; GCA_001636425_04772
Cellular modified amino acid biosynthetic process, and Queuosine metabolic process: GCA_001636425_00128; GCA_001636425_00165; GCA_001636425_00167; GCA_001636425_00168; GCA_001636425_00169; GCA_001636425_00553; GCA_001636425_00554; GCA_001636425_00555; GCA_001636425_01024; GCA_001636425_01025; GCA_001636425_01026; GCA_001636425_01097; GCA_001636425_01770; GCA_001636425_02378; GCA_001636425_02380; GCA_001636425_02809; GCA_001636425_03362; GCA_001636425_03363; GCA_001636425_03364; GCA_001636425_03365; GCA_001636425_03366; GCA_001636425_03367
Cellular modified amino acid biosynthetic process, and Quinolinate metabolic process: GCA_001636425_00128; GCA_001636425_00165; GCA_001636425_00167; GCA_001636425_00168; GCA_001636425_00169; GCA_001636425_00553; GCA_001636425_00554; GCA_001636425_00555; GCA_001636425_01097; GCA_001636425_01770; GCA_001636425_03362; GCA_001636425_03363; GCA_001636425_03364; GCA_001636425_03365; GCA_001636425_03366; GCA_001636425_03367
Pteridine-containing compound biosynthetic process: GCA_001636425_00128; GCA_001636425_01097; GCA_001636425_03363; GCA_001636425_03364; GCA_001636425_03365
Pantothenate biosynthesis, and Quinolinate metabolic process: GCA_001636425_00165; GCA_001636425_00167; GCA_001636425_00168; GCA_001636425_00169; GCA_001636425_00553; GCA_001636425_00554; GCA_001636425_00555; GCA_001636425_01770
Queuosine metabolic process: GCA_001636425_01024; GCA_001636425_01025; GCA_001636425_01026; GCA_001636425_02378; GCA_001636425_02380; GCA_001636425_02809
